Riboflavin biosynthesis in Vibrio tapetis subsp. tapetis

Class: Cofactor biosynthesis. Proteins placed by automatic annotation (unreviewed entries).

Sub-pathway: 2-hydroxy-3-oxobutyl phosphate from D-ribulose 5-phosphate
Step 1 of 1: 3,4-dihydroxy-2-butanone-4-phosphate synthase (EC 4.1.99.12). Genes: ribB (VTAP4600_A2384, A0A2N8ZEM4), ribB (VTAP4600_A2462, A0A2N8ZEU5)
  D-ribulose 5-phosphate = (2S)-2-hydroxy-3-oxobutyl phosphate + formate + H(+) [RHEA:18457]

Sub-pathway: 5-amino-6-(D-ribitylamino)uracil from GTP
Step 1 of 4: GTP cyclohydrolase II (EC 3.5.4.25). Genes: ribA (VTAP4600_A0343, A0A2N8Z8W1)
  GTP + 4 H2O = 2,5-diamino-6-hydroxy-4-(5-phosphoribosylamino)-pyrimidine + formate + 2 phosphate + 3 H(+) [RHEA:23704]
Step 2 of 4: diaminohydroxyphosphoribosylaminopyrimidine deaminase (EC 3.5.4.26); 5-amino-6-(5-phosphoribosylamino)uracil reductase (EC 1.1.1.193). Genes: ribD (VTAP4600_A2386, A0A2N8ZER9)
  2,5-diamino-6-hydroxy-4-(5-phosphoribosylamino)-pyrimidine + H2O + H(+) = 5-amino-6-(5-phospho-D-ribosylamino)uracil + NH4(+) [RHEA:21868]
  5-amino-6-(5-phospho-D-ribitylamino)uracil + NADP(+) = 5-amino-6-(5-phospho-D-ribosylamino)uracil + NADPH + H(+) [RHEA:17845]

Sub-pathway: riboflavin from 2-hydroxy-3-oxobutyl phosphate and 5-amino-6-(D-ribitylamino)uracil
Step 1 of 2: 6,7-dimethyl-8-ribityllumazine synthase (EC 2.5.1.78). Genes: ribH (VTAP4600_A2383, A0A2N8ZEM3)
  (2S)-2-hydroxy-3-oxobutyl phosphate + 5-amino-6-(D-ribitylamino)uracil = 6,7-dimethyl-8-(1-D-ribityl)lumazine + phosphate + 2 H2O + H(+) [RHEA:26152]
